Global Genome Nucleotide Excision Repair (GG-NER)

Organism: Schizosaccharomyces pombe
Source: Reactome R-SPO-5696399; GO: global genome nucleotide-excision repair (GO:0070911)

Inferred computationally, by protein orthology, from the curated human pathway; names of forms and residue numbers follow that pathway's proteins.

Part of: Nucleotide Excision Repair
Contains the pathways:
- DNA Damage Recognition in GG-NER (followed by: Formation of Incision Complex in GG-NER)
- Formation of Incision Complex in GG-NER (followed by: Dual Incision in GG-NER)
- Dual Incision in GG-NER (followed by: Gap-filling DNA repair synthesis and ligation in GG-NER)
- Gap-filling DNA repair synthesis and ligation in GG-NER

References, PMID: 24954209

Members (sub-pathways included) (41): SPAC1687.14c, cdc1, cdc27, cdm1, crk1, ddb1, dpb2, dpb3, dpb4, hus5, mcs2, mug40, pcn1, pcu4, pli1, pmh1, pmt3, pol2, pol3, ptr8, rad13, rad15, rad16, rad60, rbx1, rfc1, rfc2, rfc3, rfc4, rfc5, rhp14, rhp23, rhp41, ssb2, ssb3, ssl1, swi10, tfb1, tfb2, tfb4, tfb5